NAD biosynthesis in Kluyvera intermedia NCTC12125

Genome GCF_900635475.1 (Gammaproteobacteria); 8 of 9 orthologous groups present.

- NadB, Aspartate oxidase (COG0029; EC 1.4.3.16): EL028_RS00635 (WP_062774597.1, 539 aa)
  L-aspartate + O2 = iminosuccinate + H2O2
- NadA, Quinolinate synthase (COG0379; EC 2.5.1.72): EL028_RS09935 (WP_062774864.1, 347 aa)
  iminosuccinate + dihydroxyacetone phosphate = quinolinate + phosphate + 2 H2O + H(+)
- NadC, Nicotinate-nucleotide pyrophosphorylase (COG0157; EC 2.4.2.19): EL028_RS13080 (WP_062771987.1, 297 aa)
  nicotinate beta-D-ribonucleotide + CO2 + diphosphate = quinolinate + 5-phospho-alpha-D-ribose 1-diphosphate + 2 H(+)
- PncB, Nicotinate phosphoribosyltransferase (COG1488; EC 6.3.4.21): EL028_RS08995 (WP_062777525.1, 400 aa)
  5-phospho-alpha-D-ribose 1-diphosphate + nicotinate + ATP + H2O = nicotinate beta-D-ribonucleotide + ADP + phosphate + diphosphate
- NadD, Nicotinate mononucleotide adenylyltransferase (COG1057; EC 2.7.7.18): EL028_RS10380 (WP_062775187.1, 219 aa)
  nicotinate beta-D-ribonucleotide + ATP + H(+) = deamido-NAD(+) + diphosphate
- NadR, Nicotinamide mononucleotide adenylyltransferase (COG1056; EC 2.7.7.1): EL028_RS13725 (WP_062771642.1, 409 aa)
  beta-nicotinamide D-ribonucleotide + ATP + H(+) = diphosphate + NAD(+)
- PncC, Nicotinamide mononucleotide deamidase (COG1546; EC 3.5.1.42): EL028_RS22640 (WP_062775289.1, 165 aa)
  beta-nicotinamide D-ribonucleotide + H2O = nicotinate beta-D-ribonucleotide + NH4(+)
- NadR3, Ribosylnicotinamide kinase (COG3172; EC 2.7.1.22): EL028_RS13725 (WP_062771642.1, 409 aa)
  beta-nicotinamide D-riboside + ATP = beta-nicotinamide D-ribonucleotide + ADP + H(+)
Not found in this genome: NadE (COG0171)
